Organism: Bartonella ancashensis. Proteins placed by automatic annotation (unreviewed entries).

Member: ribonucleoside-diphosphate reductase (EC 1.17.4.1). Genes: PU02_1294 (A0A0M4L7W3), PU02_1295 (A0A0M4LTU1)
  a 2'-deoxyribonucleoside 5'-diphosphate + [thioredoxin]-disulfide + H2O = a ribonucleoside 5'-diphosphate + [thioredoxin]-dithiol [RHEA:23252]

Pathway: DNA replication (genetic information processing) in Bartonella ancashensis.
